Organism: Thalassospira xianhensis MCCC 1A02616. Proteins placed by automatic annotation (unreviewed entries).

Sub-pathway: iminoaspartate from L-aspartate (dehydrogenase route)
Step 1 of 1: aspartate dehydrogenase (EC 1.4.1.21). Genes: nadX (TH5_09785, A0A367UE13)
  L-aspartate + NAD(+) + H2O = oxaloacetate + NH4(+) + NADH + H(+) [RHEA:11788]
  L-aspartate + NADP(+) + H2O = oxaloacetate + NH4(+) + NADPH + H(+) [RHEA:11784]

Sub-pathway: nicotinate D-ribonucleotide from nicotinate
Step 1 of 1: nicotinate phosphoribosyltransferase (EC 6.3.4.21). Genes: pncB (TH5_14380, A0A367UB54)
  5-phospho-alpha-D-ribose 1-diphosphate + nicotinate + ATP + H2O = nicotinate beta-D-ribonucleotide + ADP + phosphate + diphosphate [RHEA:36163]

Sub-pathway: quinolinate from L-kynurenine
Step 2 of 3: kynureninase (EC 3.7.1.3). Genes: kynU (TH5_22405, A0A367U8E7)
  3-hydroxy-L-kynurenine + H2O = 3-hydroxyanthranilate + L-alanine + H(+) [RHEA:25143]
  L-kynurenine + H2O = anthranilate + L-alanine + H(+) [RHEA:16813]
Step 3 of 3: 3-hydroxyanthranilate 3,4-dioxygenase (EC 1.13.11.6). Genes: nbaC (TH5_09800, A0A367UEW6)
  3-hydroxyanthranilate + O2 = (2Z,4Z)-2-amino-3-carboxymuconate 6-semialdehyde [RHEA:17953]

Sub-pathway: quinolinate from iminoaspartate
Step 1 of 1: quinolinate synthase (EC 2.5.1.72). Genes: nadA (TH5_14730, A0A367UB89)
  iminosuccinate + dihydroxyacetone phosphate = quinolinate + phosphate + 2 H2O + H(+) [RHEA:25888]

Sub-pathway: nicotinate D-ribonucleotide from quinolinate
Step 1 of 1: nicotinate-nucleotide diphosphorylase (carboxylating) (EC 2.4.2.19). Genes: TH5_14735 (A0A367UE19)
  nicotinate beta-D-ribonucleotide + CO2 + diphosphate = quinolinate + 5-phospho-alpha-D-ribose 1-diphosphate + 2 H(+) [RHEA:12733]

Sub-pathway: deamido-NAD(+) from nicotinate D-ribonucleotide
Step 1 of 1: nicotinate-nucleotide adenylyltransferase (EC 2.7.7.18). Genes: nadD (TH5_12595, A0A367UC32)
  nicotinate beta-D-ribonucleotide + ATP + H(+) = deamido-NAD(+) + diphosphate [RHEA:22860]

Sub-pathway: NAD(+) from deamido-NAD(+) (L-Gln route)
Step 1 of 1: NAD(+) synthase (glutamine-hydrolyzing) (EC 6.3.5.1). Genes: nadE (TH5_14055, A0A367UB88), nadE (TH5_01525, A0A367UJD1)
  deamido-NAD(+) + L-glutamine + ATP + H2O = L-glutamate + AMP + diphosphate + NAD(+) + H(+) [RHEA:24384]

Not placed at a step:
Other members. Genes: TH5_01530 (A0A367UK93)

Pathway: NAD(+) biosynthesis (cofactor biosynthesis) in Thalassospira xianhensis MCCC 1A02616.
